Glyoxylate cycle in Cronobacter sakazakii ATCC BAA-894

Class: Carbohydrate metabolism. Proteins placed by automatic annotation (unreviewed entries).

Sub-pathway: (S)-malate from isocitrate
Step 2 of 2: malate synthase (EC 2.3.3.9). Genes: ESA_00053 (A7MPD5)
  glyoxylate + acetyl-CoA + H2O = (S)-malate + CoA + H(+) [RHEA:18181]
